Citrate cycle (TCA cycle) - Sphingomonas glaciei
KEGG pathway sglc00020
Organism: Sphingomonas glaciei (Prokaryotes > Bacteria > Alphaproteobacteria > Sphingomonas)
The steps and any description are KEGG's general ones. This genome's genes are matched to them by orthology.
Class: Metabolism > Carbohydrate metabolism

The citrate cycle (TCA cycle, Krebs cycle) is an important aerobic pathway for the final steps of the oxidation of carbohydrates and fatty acids. The cycle starts with acetyl-CoA, the activated form of acetate, derived from glycolysis and pyruvate oxidation for carbohydrates and from beta oxidation of fatty acids. The two-carbon acetyl group in acetyl-CoA is transferred to the four-carbon compound of oxaloacetate to form the six-carbon compound of citrate. In a series of reactions two carbons in citrate are oxidized to CO2 and the reaction pathway supplies NADH for use in the oxidative phosphorylation and other metabolic processes. The pathway also supplies important precursor metabolites including 2-oxoglutarate. At the end of the cycle the remaining four-carbon part is transformed back to oxaloacetate. According to the genome sequence data, many organisms seem to lack genes for the full cycle, but contain genes for specific segments.

[Citrate cycle (TCA cycle, Krebs cycle) (module M00009, complete in this genome)]
(1) Acetyl-CoA + Oxaloacetate <=> Citrate. Citrate + CoA <=> Acetyl-CoA + H2O + Oxaloacetate (R00351, EC 2.3.3.1). Catalysed by citrate synthase: M1K48_05355.
(2) Citrate <=> Isocitrate. Citrate <=> cis-Aconitate + H2O (R01325, EC 4.2.1.3). Catalysed by aconitate hydratase: acnA (M1K48_08780). Then: Isocitrate <=> cis-Aconitate + H2O (R01900, EC 4.2.1.3). Catalysed by aconitate hydratase: acnA. Alternatively: Citrate <=> Isocitrate (R01324, EC 4.2.1.3). Catalysed by aconitate hydratase: acnA.
(3) Isocitrate => 2-Oxoglutarate. Isocitrate + NADP+ <=> Oxalosuccinate + NADPH + H+ (R01899, EC 1.1.1.42). Catalysed by isocitrate dehydrogenase: M1K48_03020. Then: Oxalosuccinate <=> 2-Oxoglutarate + CO2 (R00268, EC 1.1.1.42). Catalysed by isocitrate dehydrogenase: M1K48_03020. Alternatively: Isocitrate + NADP+ <=> 2-Oxoglutarate + CO2 + NADPH + H+ (R00267, EC 1.1.1.42). Catalysed by isocitrate dehydrogenase: M1K48_03020.
(4) 2-Oxoglutarate + Enzyme N6-(lipoyl)lysine => [Dihydrolipoyllysine-residue succinyltransferase] S-succinyldihydrolipoyllysine. 2-Oxoglutarate + Thiamin diphosphate <=> 3-Carboxy-1-hydroxypropyl-ThPP + CO2 (R00621, EC 1.2.4.2). Catalysed by 2-oxoglutarate dehydrogenase E1 component: M1K48_12905. Then: 3-Carboxy-1-hydroxypropyl-ThPP + Enzyme N6-(lipoyl)lysine <=> [Dihydrolipoyllysine-residue succinyltransferase] S-succinyldihydrolipoyllysine + Thiamin diphosphate (R03316, EC 1.2.4.2). Catalysed by 2-oxoglutarate dehydrogenase E1 component: M1K48_12905. Alternatively: 2-Oxoglutarate + Enzyme N6-(lipoyl)lysine <=> [Dihydrolipoyllysine-residue succinyltransferase] S-succinyldihydrolipoyllysine + CO2 (R01700, EC 1.2.4.2). Catalysed by 2-oxoglutarate dehydrogenase E1 component: M1K48_12905.
(5) [Dihydrolipoyllysine-residue succinyltransferase] S-succinyldihydrolipoyllysine <=> Succinyl-CoA + Enzyme N6-(dihydrolipoyl)lysine. Succinyl-CoA + Enzyme N6-(dihydrolipoyl)lysine <=> CoA + [Dihydrolipoyllysine-residue succinyltransferase] S-succinyldihydrolipoyllysine (R02570, EC 2.3.1.61). Catalysed by 2-oxoglutarate dehydrogenase E2 component (dihydrolipoamide succinyltransferase): M1K48_01780, odhB (M1K48_12910).
(6) Enzyme N6-(dihydrolipoyl)lysine <=> Enzyme N6-(lipoyl)lysine. Enzyme N6-(dihydrolipoyl)lysine + NAD+ <=> Enzyme N6-(lipoyl)lysine + NADH + H+ (R07618, EC 1.8.1.4). Catalysed by dihydrolipoyl dehydrogenase: lpdA (M1K48_12915), lpdA (M1K48_13435).
  Alternative to steps 4-5: 2-Oxoglutarate <=> Succinyl-CoA. 2 Reduced ferredoxin + Succinyl-CoA + CO2 + 2 H+ <=> 2 Oxidized ferredoxin + 2-Oxoglutarate + CoA (R01197, EC 1.2.7.11, 1.2.7.3). Catalysed by 2-oxoglutarate/2-oxoacid ferredoxin oxidoreductase subunit alpha: M1K48_05030; 2-oxoglutarate/2-oxoacid ferredoxin oxidoreductase subunit beta: M1K48_05025.
(7) Succinyl-CoA <=> Succinate. ATP + Succinate + CoA <=> ADP + Orthophosphate + Succinyl-CoA (R00405, EC 6.2.1.5). Catalysed by succinyl-CoA synthetase alpha subunit: sucD (M1K48_12900); succinyl-CoA synthetase beta subunit: sucC (M1K48_10710).
(8) Succinate <=> Fumarate. Quinone + Succinate <=> Hydroquinone + Fumarate (R02164, EC 1.3.5.1). Catalysed by succinate dehydrogenase flavoprotein subunit: sdhA (M1K48_12170); succinate dehydrogenase iron-sulfur subunit: M1K48_12850; succinate dehydrogenase cytochrome b subunit: sdhC (M1K48_12180).
(9) Fumarate <=> (S)-Malate. (S)-Malate <=> Fumarate + H2O (R01082, EC 4.2.1.2). Catalysed by fumarate hydratase, class II: fumC (M1K48_09205).
(10) (S)-Malate <=> Oxaloacetate. (S)-Malate + NAD+ <=> Oxaloacetate + NADH + H+ (R00342, EC 1.1.1.37). Catalysed by malate dehydrogenase: mdh (M1K48_12885).

[Pyruvate oxidation, pyruvate => acetyl-CoA (module M00307, complete in this genome)]
(1) Pyruvate + Thiamin diphosphate => 2-(alpha-Hydroxyethyl)thiamine diphosphate. Pyruvate + Thiamin diphosphate <=> 2-(alpha-Hydroxyethyl)thiamine diphosphate + CO2 (R00014, EC 1.2.4.1). Catalysed by pyruvate dehydrogenase E1 component subunit alpha: pdhA (M1K48_04135); pyruvate dehydrogenase E1 component subunit beta: M1K48_04130; pyruvate dehydrogenase E1 component: M1K48_05790.
(2) 2-(alpha-Hydroxyethyl)thiamine diphosphate + Enzyme N6-(lipoyl)lysine <=> [Dihydrolipoyllysine-residue acetyltransferase] S-acetyldihydrolipoyllysine + Thiamin diphosphate (R03270, EC 1.2.4.1). Catalysed by pyruvate dehydrogenase E1 component subunit alpha: pdhA; pyruvate dehydrogenase E1 component subunit beta: M1K48_04130; pyruvate dehydrogenase E1 component: M1K48_05790.
(3) [Dihydrolipoyllysine-residue acetyltransferase] S-acetyldihydrolipoyllysine <=> Acetyl-CoA + Enzyme N6-(dihydrolipoyl)lysine. Acetyl-CoA + Enzyme N6-(dihydrolipoyl)lysine <=> CoA + [Dihydrolipoyllysine-residue acetyltransferase] S-acetyldihydrolipoyllysine (R02569, EC 2.3.1.12). Catalysed by pyruvate dehydrogenase E2 component (dihydrolipoyllysine-residue acetyltransferase): M1K48_13425.
  Alternative to steps 1-3: Pyruvate => Acetyl-CoA. Pyruvate + CoA + NAD+ <=> Acetyl-CoA + CO2 + NADH + H+ (R00209, EC 1.2.1.104). Catalysed by pyruvate dehydrogenase E1 component subunit alpha: pdhA; pyruvate dehydrogenase E1 component subunit beta: M1K48_04130; pyruvate dehydrogenase E1 component: M1K48_05790; dihydrolipoyl dehydrogenase: lpdA; pyruvate dehydrogenase E2 component (dihydrolipoyllysine-residue acetyltransferase): M1K48_13425. Alternatively: 2 Reduced ferredoxin + Acetyl-CoA + CO2 + 2 H+ <=> 2 Oxidized ferredoxin + Pyruvate + CoA (R01196, EC 1.2.7.11). Catalysed by 2-oxoglutarate/2-oxoacid ferredoxin oxidoreductase subunit alpha: M1K48_05030; 2-oxoglutarate/2-oxoacid ferredoxin oxidoreductase subunit beta: M1K48_05025.
(4) Enzyme N6-(dihydrolipoyl)lysine <=> Enzyme N6-(lipoyl)lysine. Reaction R07618 (lpdA), as in step 6 of module M00009.

[Further reactions]
  Oxaloacetate => Phosphoenolpyruvate. ATP + Oxaloacetate <=> ADP + Phosphoenolpyruvate + CO2 (R00341, EC 4.1.1.49). Catalysed by phosphoenolpyruvate carboxykinase (ATP): M1K48_04950.

[Compounds on the reference map, across all species]
Pyruvate; Acetyl-CoA; 2-Oxoglutarate; Oxaloacetate; Succinate; Thiamin diphosphate; Phosphoenolpyruvate; Succinyl-CoA; Fumarate; (S)-Malate; Citrate; Isocitrate; cis-Aconitate; 2-(alpha-Hydroxyethyl)thiamine diphosphate; Oxalosuccinate; 3-Carboxy-1-hydroxypropyl-ThPP; Enzyme N6-(lipoyl)lysine; Enzyme N6-(dihydrolipoyl)lysine; [Dihydrolipoyllysine-residue succinyltransferase] S-succinyldihydrolipoyllysine; [Dihydrolipoyllysine-residue acetyltransferase] S-acetyldihydrolipoyllysine

[Modules complete in this genome]
  Citrate cycle, first carbon oxidation, oxaloacetate => 2-oxoglutarate (M00010)
  Citrate cycle, second carbon oxidation, 2-oxoglutarate => oxaloacetate (M00011)
  Gluconeogenesis, oxaloacetate => fructose-6P (M00003)
  Citrate cycle (TCA cycle, Krebs cycle) (M00009)
  Pyruvate oxidation, pyruvate => acetyl-CoA (M00307)

[Related pathways]
  Glycolysis / Gluconeogenesis; Ascorbate and aldarate metabolism; Fatty acid biosynthesis; Fatty acid degradation; Oxidative phosphorylation; Arginine biosynthesis; Alanine, aspartate and glutamate metabolism; Valine, leucine and isoleucine degradation; Tyrosine metabolism; D-Amino acid metabolism; Glyoxylate and dicarboxylate metabolism
